One subsystem of Path2Models BMID000000142533, a genome-scale metabolic model of Gloeocapsa sp. PCC 7428: 22 reactions and 27 genes.
The model assigns no subsystems; reactions are grouped by the KEGG pathway of their KEGG reaction, so a group may be only a fragment of its pathway. Arrows are two-way because the pipeline did not curate directions.

1. alpha-D-Glucose 6-phosphate ketol-isomerase, EC 5.3.1.9
   beta-D-fructofuranose 6-phosphate(2-) ⇌ alpha-D-glucose 6-phosphate(2-)  (intracellular)
   Genes: Glo7428_4267

2. ATP:alpha-D-glucose 6-phosphotransferase, EC 2.7.1.1, 2.7.1.2
   H(+) + alpha-D-glucose 6-phosphate(2-) + ADP ⇌ ATP + alpha-D-glucose  (intracellular)
   Genes: Glo7428_0808 or Glo7428_4123

3. sucrose alpha-glucohydrolase, EC 3.2.1.20, 3.2.1.21, 3.2.1.22, 3.2.1.26, 3.2.1.48
   sucrose + H2O ⇌ beta-D-fructofuranose + alpha-D-glucose  (intracellular)
   Genes: Glo7428_3872

4. D-Glucoside glucohydrolase, EC 3.2.1.21
   H2O + D-glucoside ⇌ a primary alcohol + alpha-D-glucose  (intracellular)
   Genes: Glo7428_0733

5. maltose glucohydrolase, EC 3.2.1.20
   maltose + H2O ⇌ 2 alpha-D-glucose  (intracellular)
   Genes: Glo7428_3872 or Glo7428_1254

6. alpha-D-Glucose 6-phosphate phosphohydrolase, EC 3.1.3.9
   H2O + alpha-D-glucose 6-phosphate(2-) ⇌ phosphate + alpha-D-glucose  (intracellular)
   Genes: Glo7428_0808 or Glo7428_4123

7. ATP:D-fructose 6-phosphotransferase, EC 2.7.1.1, 2.7.1.4
   H(+) + ADP + beta-D-fructofuranose 6-phosphate(2-) ⇌ beta-D-fructofuranose + ATP  (intracellular)
   Genes: Glo7428_2630

8. UDP-glucose:D-fructose 2-alpha-D-glucosyltransferase, EC 2.4.1.13
   H(+) + sucrose + UDP ⇌ beta-D-fructofuranose + UDP-D-glucose(2-)  (intracellular)
   Genes: Glo7428_0408 or Glo7428_4260

9. UTP:alpha-D-glucose-1-phosphate uridylyltransferase, EC 2.7.7.9
   H(+) + diphosphate(3-) + UDP-D-glucose(2-) ⇌ H(+) + UTP (3-) + alpha-D-glucose 1-phosphate(2-)  (intracellular)
   Genes: Glo7428_4677

10. CTP:alpha-D-glucose-1-phosphate cytidylyltransferase, EC 2.7.7.33
   H(+) + diphosphate(3-) + CDP-D-glucose(2-) ⇌ H(+) + CTP(3-) + alpha-D-glucose 1-phosphate(2-)  (intracellular)
   Genes: Glo7428_1298 or Glo7428_2877

11. ATP:alpha-D-glucose-1-phosphate adenylyltransferase, EC 2.7.7.27
   H(+) + ATP + alpha-D-glucose 1-phosphate(2-) ⇌ diphosphate(3-) + ADP-D-glucose  (intracellular)
   Genes: Glo7428_2679

12. ADP-glucose:1,4-alpha-D-glucan 4-alpha-D-glucosyltransferase, EC 2.4.1.21
   linear maltodextrin + ADP ⇌ ADP-D-glucose + linear maltodextrin  (intracellular)
   Genes: Glo7428_1004

13. 1,4-alpha-D-Glucan:1,4-alpha-D-glucan 6-alpha-D-(1,4-alpha-D-glucano)-transferase, EC 2.4.1.18
   linear maltodextrin ⇌ starch  (intracellular)
   Genes: Glo7428_1453 or Glo7428_2908

14. 1,4-alpha-D-Glucan:orthophosphate alpha-D-glucosyltransferase, EC 2.4.1.1
   linear maltodextrin + alpha-D-glucose 1-phosphate(2-) ⇌ starch + phosphate  (intracellular)
   Genes: Glo7428_0567 or Glo7428_2165 or Glo7428_2389

15. 1,4-alpha-D-Glucan:1,4-alpha-D-glucan 4-alpha-D-glycosyltransferase, EC 2.4.1.25
   maltose ⇌ D-glucopyranose + linear maltodextrin  (intracellular)
   Genes: Glo7428_1254 or Glo7428_3872

16. alpha,alpha-trehalose glucohydrolase, EC 3.2.1.28
   alpha,alpha-trehalose + H2O ⇌ 2 D-glucopyranose  (intracellular)
   Genes: Glo7428_1847

17. UDP-glucose:NAD+ 6-oxidoreductase, EC 1.1.1.22
   H2O + UDP-D-glucose(2-) + 2 NAD(+) ⇌ 3 H(+) + 2 NADH(2-) + UDP-alpha-D-glucuronate(3-)  (intracellular)
   Genes: Glo7428_3377

18. UDP-glucuronate 4-epimerase, EC 5.1.3.6
   UDP-alpha-D-galacturonate ⇌ UDP-alpha-D-glucuronate(3-)  (intracellular)
   Genes: Glo7428_2230

19. UDP-glucose:glycogen 4-alpha-D-glucosyltransferase, EC 2.4.1.12
   UDP + Cellulose ⇌ UDP-D-glucose(2-) + Cellulose  (intracellular)
   Genes: Glo7428_0138 or Glo7428_3539 or Glo7428_3609

20. 1,4-beta-D-Glucan glucohydrolase, EC 3.2.1.21
   H2O + Cellulose ⇌ beta-D-glucose + Cellulose  (intracellular)
   Genes: Glo7428_0733

21. cellobiose glucohydrolase, EC 3.2.1.21
   H2O + cellobiose ⇌ 2 beta-D-glucose  (intracellular)
   Genes: Glo7428_0733

22. 1,4-(1,3;1,4)-beta-D-Glucan 4-glucanohydrolase, EC 3.2.1.4, 3.2.1.91
   H2O + Cellulose ⇌ cellobiose + Cellulose  (intracellular)
   Genes: Glo7428_3541 or Glo7428_3546

Genes: Glo7428_4267, Glo7428_0808, Glo7428_4123, Glo7428_4677, Glo7428_3377, Glo7428_2630, Glo7428_0733, Glo7428_3872, Glo7428_3541, Glo7428_3546, Glo7428_0408, Glo7428_4260, Glo7428_0138, Glo7428_3539, Glo7428_3609, Glo7428_1298, Glo7428_2877, Glo7428_2230, Glo7428_2679, Glo7428_1453, Glo7428_2908, Glo7428_1847, Glo7428_1254, Glo7428_0567, Glo7428_2165, Glo7428_2389, Glo7428_1004

Subsystem: Starch and sucrose metabolism